Organism: Actinacidiphila reveromycinica. Proteins placed by automatic annotation (unreviewed entries).

Sub-pathway: glycine from L-threonine
Step 1 of 2: L-threonine 3-dehydrogenase (EC 1.1.1.103). Genes: tdh (RVR_66, A0A7U3UMG0)
  L-threonine + NAD(+) = (2S)-2-amino-3-oxobutanoate + NADH + H(+) [RHEA:13161]
Step 2 of 2: glycine C-acetyltransferase (EC 2.3.1.29). Genes: kbl (RVR_65, A0A7U3VL81)
  glycine + acetyl-CoA = (2S)-2-amino-3-oxobutanoate + CoA [RHEA:20736]

Pathway: L-threonine degradation via oxydo-reductase pathway (amino-acid degradation) in Actinacidiphila reveromycinica.
